Cysteine biosynthesis in Streptococcus agalactiae 2603VR

Genome GCF_000007265.1 (Bacilli); 2 of 8 orthologous groups present.

- CysE, Serine acetyltransferase (COG1045; EC 2.3.1.30): SAG_RS03750 (WP_000539954.1, 194 aa), SAG_RS08520 (WP_000727601.1, 209 aa)
- CysK, Cysteine synthase (COG0031; EC 2.5.1.47): SAG_RS04430 (WP_000036948.1, 308 aa)
Not found in this genome: CysN (COG2895), MET3 (COG2046), CysC (COG0529), CysH (COG0175), CysJ (COG0369), CysI (COG0155)
